Pantothenate and CoA biosynthesis in unclassified Barnesiellaceae (metagenomic species pangenome msp_1826)
Subsystem of Gut microbiome atlas model msp_1826, a genome-scale metabolic model of unclassified Barnesiellaceae (metagenomic species pangenome msp_1826). It holds 13 reactions.
The model file names no subsystems; reactions are grouped by the subsystem or pathway that their identifiers have in BiGG, VMH, KEGG or MetaCyc, so a group may be only a fragment of its pathway.

1. 2-Acetolactate pyruvate-lyase (carboxylating), EC 2.2.1.6, 4.1.3.18
   2 Pyruvate + H+ -> CO2 + ALCTT  (cytosol)

2. 2,3-Dihydroxy-3-methylbutanoate:NADP+ oxidoreductase (isomerizing), EC 1.1.1.86
   NADPH + H+ + ALCTT -> NADP + 2,3-Dihydroxy-isovalerate  (cytosol)

3. 2,3-Dihydroxy-3-methylbutanoate hydro-lyase, EC 4.2.1.9
   2,3-Dihydroxy-isovalerate -> H2O + 3-Methyl-2-oxobutanoate  (cytosol)

4. 5,10-Methylenetetrahydrofolate:3-methyl-2-oxobutanoate, EC 2.1.2.11
   H2O + 3-Methyl-2-oxobutanoate + 5-10-Methylenetetrahydrofolate <-> Tetrahydrofolate + 2-Dehydropantoate  (cytosol)

5. (R)-Pantoate:NADP+ 2-oxidoreductase, EC 1.1.1.169
   NADPH + H+ + 2-Dehydropantoate -> NADP + Pantoate  (cytosol)

6. ATP:pantothenate 4'-phosphotransferase, EC 2.7.1.33, 2.7.1.34
   ATP + Pantetheine -> ADP + Phosphopantetheine  (cytosol)

7. ATP:pantetheine-4'-phosphate adenylyltransferase, EC 2.7.7.3
   ATP + Phosphopantetheine <-> PPi + Dephospho-CoA  (cytosol)

8. ATP:dephospho-CoA 3'-phosphotransferase, EC 2.7.1.24
   ATP + Dephospho-CoA -> ADP + CoA  (cytosol)

9. ATP:pantothenate 4'-phosphotransferase, EC 2.7.1.33
   ATP + N-Pantothenoylcysteine <-> ADP + (R)-4'-Phosphopantothenoyl-L-cysteine  (cytosol)

10. N-[(R)-4'-Phosphopantothenoyl]-L-cysteine carboxy-lyase, EC 4.1.1.36
   H+ + (R)-4'-Phosphopantothenoyl-L-cysteine -> CO2 + Phosphopantetheine  (cytosol)

11. CoA:apo-[acyl-carrier-protein] pantetheinephosphotransferase, EC 2.7.8.7
   CoA + apo-ACP -> Adenosine 3-5-bisphosphate + ACP  (cytosol)

12. ATP:pantothenate 4'-phosphotransferase, EC 2.7.1.33
   ATP + PAN -> ADP + 4-phosphopantothenate  (cytosol)

13. phosphopantothenate-cysteine ligase, EC 6.3.2.5
   CTP + L-Cysteine + 4-phosphopantothenate -> PPi + CMP + (R)-4'-Phosphopantothenoyl-L-cysteine  (cytosol)